Toll and Imd signaling pathway - Meriones unguiculatus (Mongolian gerbil)
KEGG pathway mun04624
Organism: Meriones unguiculatus (Mongolian gerbil) (Eukaryotes > Animals > Mammals > Rodents)
Projected from a reference pathway through KEGG orthologs, so not all of it need apply to this organism.
Class: Organismal Systems > Immune system

Insects, such as Drosophila, have evolved complex mechanisms to combat microbial infection. TOLL and IMD pathways are responsible for the immune response that functions through the production of antimicrobial peptides (AMPs). The TOLL pathway mainly detects fungi, Gram-positive bacteria and virulence factors (proteases et al.). Activation of the TOLL pathway results in degradation of Cactus and localization of Dorsal and Dif to the nucleus. On the other hand, the IMD pathway responses to Gram-negative bacteria and leads to the activation of Relish. Dorsal, Dif and Relish induce the transcriptional up-regulation of AMPs in the nucleus.

Interactions and regulation (reference wiring, genes placed by orthology):
  Key: -> activation, -| inhibition, => induced expression, =| repressed expression, --- binding, -+- dissociation, ..> indirect effect, -/- lost interaction, ... state change.
  Irak4 --- Myd88; Irak1
  Irak1 phosphorylates Nfkbia
  Nfkbia --- Rel
  Fbxw11/Btrc -> Nfkbia (ubiquitination)
  Duox2/Duox1 -> Hydrogen peroxide
  Map3k4 -> Map2k3 (phosphorylation)
  Map2k3 -> Mapk14 group (Mapk14, Mapk13, Mapk12, Mapk11) (phosphorylation)
  Mapk14 group -> Atf2 (phosphorylation)
  Ube2d1 group (Ube2d1, Ube2d4, Ube2d2, Ube2d3, 110539792 [UBE2D], 110544136 [UBE2D], 110545413 [UBE2D]) --- Ube2v1/Ube2v2; Birc3/Birc2
  Ube2v1/Ube2v2 --- Ube2n/110561467 [UBE2N]
  Birc3/Birc2 --- Ube2n/110561467 [UBE2N]
  Birc3/Birc2 --- Casp8 (ubiquitination)
  Casp8 --- Fadd
  Map3k7 -> Map2k7 (phosphorylation)
  Map3k7 --- Tab2
  Map2k7 -> Mapk8/Mapk9/Mapk10 (phosphorylation)
  Ikbkb -> Nfkb1 (phosphorylation)
  Faf1 -| Nfkb1

Genes:
  Pglyrp2 (110548888): peptidoglycan recognition protein [K01446]
  Pglyrp1 (110551490): peptidoglycan recognition protein [K01446]
  Pglyrp4 (110566687): peptidoglycan recognition protein [K01446]
  Fadd (110546885): FAS-associated death domain protein [K02373]
  Nfkb1 (110558602): nuclear factor NF-kappa-B p105 subunit isoform X2 [K02580]
  Fbxw11 (110547815): F-box/WD repeat-containing protein 11 isoform X5 [K03362]
  Btrc (110556200): F-box/WD repeat-containing protein 1A isoform X4 [K03362]
  Casp8 (110557662): caspase-8 isoform X1 [K04398; EC 3.4.22.61]
  Tab2 (110540621): TGF-beta-activated kinase 1 and MAP3K7-binding protein 2 isoform X1 [K04404]
  Map3k7 (110565808): mitogen-activated protein kinase kinase kinase 7 isoform X1 [K04427; EC 2.7.11.25]
  Map3k4 (110554862): mitogen-activated protein kinase kinase kinase 4 isoform X1 [K04428; EC 2.7.11.25]
  Map2k7 (132650544): LOW QUALITY PROTEIN: dual specificity mitogen-activated protein kinase kinase 7 [K04431; EC 2.7.12.2]
  Map2k3 (110561677): dual specificity mitogen-activated protein kinase kinase 3 isoform X2 [K04432; EC 2.7.12.2]
  Mapk8 (110552285): mitogen-activated protein kinase 8 isoform X1 [K04440; EC 2.7.11.24]
  Mapk9 (110557386): mitogen-activated protein kinase 9 isoform X1 [K04440; EC 2.7.11.24]
  Mapk10 (110562875): mitogen-activated protein kinase 10 isoform X1 [K04440; EC 2.7.11.24]
  Mapk14 (110546562): mitogen-activated protein kinase 14 isoform X1 [K04441; EC 2.7.11.24]
  Mapk13 (110546585): mitogen-activated protein kinase 13 [K04441; EC 2.7.11.24]
  Mapk12 (110549673): mitogen-activated protein kinase 12 [K04441; EC 2.7.11.24]
  Mapk11 (110549680): mitogen-activated protein kinase 11 isoform X1 [K04441; EC 2.7.11.24]
  Jun (110559727): transcription factor Jun [K04448]
  Atf2 (110556579): cyclic AMP-dependent transcription factor ATF-2 isoform X1 [K04450]
  Myd88 (110555059): myeloid differentiation primary response protein MyD88 isoform X1 [K04729]
  Irak1 (110566945): interleukin-1 receptor-associated kinase 1 isoform X1 [K04730; EC 2.7.11.1]
  Irak4 (110563636): interleukin-1 receptor-associated kinase 4 isoform X1 [K04733; EC 2.7.11.1]
  Nfkbia (110562401): NF-kappa-B inhibitor alpha [K04734]
  110539792: ubiquitin-conjugating enzyme E2 D2B [K06689; EC 2.3.2.23]
  Ube2d1 (110540632): ubiquitin-conjugating enzyme E2 D1 isoform X1 [K06689; EC 2.3.2.23]
  110544136: ubiquitin-conjugating enzyme E2 D4-like isoform X2 [K06689; EC 2.3.2.23]
  110545413: ubiquitin-conjugating enzyme E2 D3-like [K06689; EC 2.3.2.23]
  Ube2d4 (110546083): ubiquitin-conjugating enzyme E2 D4 isoform X1 [K06689; EC 2.3.2.23]
  Ube2d2 (110554080): ubiquitin-conjugating enzyme E2 D2 isoform X2 [K06689; EC 2.3.2.23]
  Ube2d3 (110558601): ubiquitin-conjugating enzyme E2 D3 [K06689; EC 2.3.2.23]
  Ikbkb (110556613): inhibitor of nuclear factor kappa-B kinase subunit beta isoform X1 [K07209; EC 2.7.11.10]
  Rel (110539751): proto-oncogene c-Rel isoform X1 [K09254]
  Ank2 (110565978): ankyrin-2 [K09255]
  Ube2n (110559374): ubiquitin-conjugating enzyme E2 N [K10580; EC 2.3.2.23]
  110561467: ubiquitin-conjugating enzyme E2 N-like [K10580; EC 2.3.2.23]
  Ube2v1 (110548948): ubiquitin-conjugating enzyme E2 variant [K10704]
  Ube2v2 (110561335): ubiquitin-conjugating enzyme E2 variant [K10704]
  Duox2 (110553262): dual oxidase 2 [K13411; EC 1.6.3.1, 1.11.1.-]
  Duox1 (110553266): dual oxidase 1 [K13411; EC 1.6.3.1, 1.11.1.-]
  Birc3 (110553751): baculoviral IAP repeat-containing protein 3 isoform X1 [K16060]
  Birc2 (110553757): baculoviral IAP repeat-containing protein 2 isoform X4 [K16060]
  Faf1 (110559032): FAS-associated factor 1 [K20703]
